Biosynthesis of various alkaloids - Altererythrobacter sp. B11
KEGG pathway alb00996
Organism: Altererythrobacter sp. B11 (Prokaryotes > Bacteria > Alphaproteobacteria > Altererythrobacter)
Projected from a reference pathway through KEGG orthologs, so not all of it need apply to this organism.
Class: Metabolism > Biosynthesis of other secondary metabolites

[Reactions]
  Feruloyl-CoA => 4-Hydroxy-3-methoxyphenyl-beta-hydroxypropanoyl-CoA. Feruloyl-CoA + H2O <=> 4-Hydroxy-3-methoxyphenyl-beta-hydroxypropanoyl-CoA (R05772, EC 4.1.2.61). Catalysed by feruloyl-CoA hydratase/lyase: AEB_P1354.
  4-Hydroxy-3-methoxyphenyl-beta-hydroxypropanoyl-CoA <=> 4-Hydroxy-3-methoxy-benzaldehyde + Acetyl-CoA (R05773, EC 4.1.2.61). Catalysed by feruloyl-CoA hydratase/lyase: AEB_P1354.
